Photosynthesis > photophosphorylation > chlororespiration > NADH dehydrogenase-like (NDH) complex > subcomplex B > component PnsB5/NDH18
Oryza sativa Kitaake, MapMan bin assignment (PLAZA 5.0)

Identifier: 1.1.8.1.3.5
Parent bin: Photosynthesis > photophosphorylation > chlororespiration > NADH dehydrogenase-like (NDH) complex > subcomplex B

Genes assigned to this bin (1):
- OsKitaake01g457600
